Glutathione metabolism in Trichoderma reesei QM6a

Class: Sulfur metabolism. Proteins placed by automatic annotation (unreviewed entries).

Member: glutathione gamma-glutamate hydrolase (EC 3.4.19.13); gamma-glutamyltransferase (EC 2.3.2.2). Genes: TRIREDRAFT_80911 (G0RSF9)
  glutathione + H2O = L-cysteinylglycine + L-glutamate [RHEA:28807]
  an N-terminal (5-L-glutamyl)-[peptide] + an alpha-amino acid = 5-L-glutamyl amino acid + an N-terminal L-alpha-aminoacyl-[peptide] [RHEA:23904]
  an S-substituted glutathione + H2O = an S-substituted L-cysteinylglycine + L-glutamate [RHEA:59468]
